7-cyano-7-deazaguanine biosynthesis in Micromonospora robiginosa

Class: Purine metabolism. Proteins placed by automatic annotation (unreviewed entries).

Member: 6-carboxytetrahydropterin synthase (EC 4.1.2.50). Genes: H1D33_23650 (A0A7L6B388)
  7,8-dihydroneopterin 3'-triphosphate + H2O = 6-carboxy-5,6,7,8-tetrahydropterin + triphosphate + acetaldehyde + 2 H(+) [RHEA:27966]
